Organism: Zhongshania aliphaticivorans SM-2, genome GCF_001586255.1 (Gammaproteobacteria); 4 of 6 orthologous groups of one pathway present.

- PpsA, Phosphoenolpyruvate synthase/pyruvate phosphate dikinase (COG0574; EC 2.7.9.1;EC 2.7.9.2): AZF00_RS08175 (WP_008247774.1, 790 aa)
  pyruvate + phosphate + ATP = phosphoenolpyruvate + AMP + diphosphate + H(+); pyruvate + ATP + H2O = phosphoenolpyruvate + AMP + phosphate + 2 H(+)
- PckA, Phosphoenolpyruvate carboxykinase, ATP-dependent (COG1866; EC 4.1.1.49): AZF00_RS00545 (WP_008253300.1, 516 aa)
  oxaloacetate + ATP = phosphoenolpyruvate + ADP + CO2
- Fbp, Fructose-1,6-bisphosphatase (COG0158; EC 3.1.3.11): AZF00_RS01280 (WP_062382640.1, 324 aa)
  beta-D-fructose 1,6-bisphosphate + H2O = beta-D-fructose 6-phosphate + phosphate
- SuhB, Archaeal fructose-1,6-bisphosphatase (COG0483; EC 3.1.3.11): AZF00_RS07415 (WP_008247495.1, 267 aa)
  beta-D-fructose 1,6-bisphosphate + H2O = beta-D-fructose 6-phosphate + phosphate
Not found in this genome: PckG (COG1274), FbpC (COG3855)

Pathway or system: Gluconeogenesis.
